Organism: Durio zibethinus
Source: MapMan bin assignment (PLAZA 5.0)

Large component ECR1 (2):
Duzib151G0519 Duzib212G0178

Small component AXR1/AXL (2):
Duzib251G0240 Duzib248G0706

MapMan bin: Protein homeostasis > ubiquitin-proteasome system > ubiquitin-fold protein conjugation > RUB/NEDD8 conjugation (neddylation) > RUB activating E1 heterodimer
Identifier: 19.2.2.3.2
Parent bin: Protein homeostasis > ubiquitin-proteasome system > ubiquitin-fold protein conjugation > RUB/NEDD8 conjugation (neddylation)
Child terms with annotated genes: Protein homeostasis > ubiquitin-proteasome system > ubiquitin-fold protein conjugation > RUB/NEDD8 conjugation (neddylation) > RUB activating E1 heterodimer > large component ECR1 (2); Protein homeostasis > ubiquitin-proteasome system > ubiquitin-fold protein conjugation > RUB/NEDD8 conjugation (neddylation) > RUB activating E1 heterodimer > small component AXR1/AXL (2)
